Pathway: Oocyte meiosis - Zootoca vivipara (common lizard)
KEGG pathway zvi04114
Organism: Zootoca vivipara (common lizard) (Eukaryotes > Animals > Reptiles > Squamata)
Genes are placed on KEGG's reference pathway by orthology. The organism may not use every step.
Class: Cellular Processes > Cell growth and death

Interactions and regulation (reference wiring, genes placed by orthology)
* INS activates IGF1R.
* IGF1 activates IGF1R.
* Progesterone is linked to PGR, AR and AURKA (relation type not given).
* AURKA activates CPEB4 group (CPEB4, CPEB2, CPEB1, CPEB3, 118083545 [CPEB]) by phosphorylation.
* PRKACA/PRKACB inhibits CDC25C by phosphorylation.
* CDC25C activates CDK1 by dephosphorylation.
* PLK1 activates CPEB4 group by phosphorylation.
* MOS activates MAP2K1 by phosphorylation.
* MOS inhibits PKMYT1 by phosphorylation.
* MAP2K1 activates MAPK1/MAPK3 by phosphorylation.
* MAPK1/MAPK3 activates RPS6KA2 group (RPS6KA2, RPS6KA6, RPS6KA3, RPS6KA1) by phosphorylation.
* RPS6KA2 group activates BUB1 by phosphorylation.
* RPS6KA2 group inhibits PKMYT1 by phosphorylation.
* PKMYT1 inhibits CDK1 by phosphorylation.
* BUB1 activates MAD2L1/MAD1L1/MAD2L2.
* BUB1 acts indirectly on SGO1.
* MAD2L1/MAD1L1/MAD2L2 inhibits ANAPC1 group (ANAPC1, ANAPC2, CDC27, ANAPC4, ANAPC5, CDC16, ANAPC7, CDC23, ANAPC10, ANAPC11, CDC26, ANAPC13, ANAPC15, ANAPC16, 118078795 [APC4], 118079776 [APC12], 118093302 [APC12], 118094682 [APC12]) by phosphorylation.
* SGO1 binds the complex of PPP2R5B group (PPP2R5B, PPP2R5E, PPP2R5C, PPP2R5D, PPP2R5A) + PPP2R1A/PPP2CB.
* The complex of PPP2R5B group + PPP2R1A/PPP2CB activates REC8.
* The complex of SPDYA/118075855 [SPDY] + CDK1 activates CDC25C by phosphorylation.
* CDK2 activates CDC25C by phosphorylation.
* CALM1 group (CALM1, CALM2, CALM3, CALML6, CALML4, 118076518 [CALM], 118077433 [CALM], 118091433 [CALM]) activates PPP3CA group (PPP3CA, PPP3CB, PPP3CC, PPP3R1, 118077690 [PPP3R]) and CAMK2A group (CAMK2A, CAMK2D, CAMK2G, CAMK2B).
* PPP3CA group activates the complex of ANAPC1 group + CDC20 by dephosphorylation.
* The complex of ANAPC1 group + CDC20 inhibits PTTG1 and CCNB1 by ubiquitination.
* PTTG1 inhibits ESPL1.
* ESPL1 inhibits REC8.
* CAMK2A group inhibits FBXO43 and CDC25C by phosphorylation.
* FBXO43 inhibits CDC20.
* The complex of RBX1 group (RBX1, CUL1, SKP1, 118081788 [SKP1]) + FBXW11/BTRC inhibits FBXO5.
* FBXO5 inhibits CDC20.
* YWHAQ group (YWHAQ, YWHAB, YWHAZ, YWHAE, YWHAH, YWHAG, 118076326 [YWHAG_H]) dissociates from CDC25C.
* MAPK14 group (MAPK14, MAPK13, MAPK11, MAPK12) activates CDC25C by phosphorylation.
* PPP1CB/PPP1CC/PPP1CA activates CDC25C by dephosphorylation.
* The complex of RBX1 group + FBXW11/BTRC inhibits FBXO43.
* The complex of CCNE1/CCNE2 + CDK2 inhibits ANAPC1 group by phosphorylation.
* PPP2R1A/PPP2CB activates FBXO43 by dephosphorylation.
* PLK1 inhibits FBXO43 by phosphorylation.
* The complex of RBX1 group + FBXW11/BTRC inhibits FBXO43.
* The complex of ANAPC1 group + CDC20 inhibits CCNB2 by ubiquitination.
* The complex of CDK1 + CCNB2 activates SLK, CDC25C and CPEB4 group by phosphorylation.
* SLK activates PLK1 by phosphorylation.
* PLK1 activates CDC25C by phosphorylation.
* The complex of ANAPC1 group + CDC20 inhibits CCNB2 and PTTG1 by ubiquitination.
* The complex of CCNB1 + CDK1 inhibits FBXO43 by phosphorylation.

Genes
* CDK1 (118096280): cyclin-dependent kinase 1 [K02087; EC 2.7.11.22, 2.7.11.23]
* BUB1 (118082721): mitotic checkpoint serine\/threonine-protein kinase BUB1 isoform X1 [K02178; EC 2.7.11.1]
* 118076518: calmodulin-1 [K02183]
* 118077433: troponin C, skeletal muscle-like [K02183]
* CALM1 (118078175): calmodulin-1 isoform X1 [K02183]
* CALM2 (118083088): calmodulin-2 [K02183]
* CALM3 (118087100): calmodulin-3 [K02183]
* CALML6 (118087202): calmodulin-like protein 6 [K02183]
* 118091433: calmodulin-like [K02183]
* CALML4 (118092532): calmodulin-like protein 4 [K02183]
* CDK2 (118079609): cyclin-dependent kinase 2 [K02206; EC 2.7.11.22]
* ESPL1 (118076682): separin [K02365; EC 3.4.22.49]
* MAD2L1 (118084309): mitotic spindle assembly checkpoint protein MAD2 [K02537]
* CPEB4 (118080305): cytoplasmic polyadenylation element-binding protein [K02602]
* 118083545: cytoplasmic polyadenylation element-binding protein [K02602]
* CPEB2 (118083752): cytoplasmic polyadenylation element-binding protein [K02602]
* CPEB1 (118093198): cytoplasmic polyadenylation element-binding protein [K02602]
* CPEB3 (118096514): cytoplasmic polyadenylation element-binding protein [K02602]
* SKP1 (118080358): S-phase kinase-associated protein 1 [K03094]
* 118081788: S-phase kinase-associated protein 1-like [K03094]
* CUL1 (118077678): cullin-1 isoform X1 [K03347]
* ANAPC1 (118083065): anaphase-promoting complex subunit 1 isoform X1 [K03348]
* ANAPC2 (118078504): anaphase-promoting complex subunit 2 isoform X1 [K03349]
* CDC27 (118094777): cell division cycle protein 27 homolog isoform X1 [K03350]
* 118078795: anaphase-promoting complex subunit 4-like [K03351]
* ANAPC4 (118084025): LOW QUALITY PROTEIN: anaphase-promoting complex subunit 4 [K03351]
* ANAPC5 (118076203): anaphase-promoting complex subunit 5 [K03352]
* CDC16 (118085483): cell division cycle protein 16 homolog isoform X1 [K03353]
* ANAPC7 (118075813): anaphase-promoting complex subunit 7 [K03354]
* CDC23 (118080530): cell division cycle protein 23 homolog isoform X1 [K03355]
* ANAPC10 (118083724): anaphase-promoting complex subunit 10 isoform X1 [K03357]
* ANAPC11 (118079748): anaphase-promoting complex subunit 11 [K03358]
* 118079776: anaphase-promoting complex subunit CDC26-like [K03359]
* CDC26 (118084086): anaphase-promoting complex subunit CDC26 [K03359]
* 118093302: anaphase-promoting complex subunit CDC26-like [K03359]
* 118094682: anaphase-promoting complex subunit CDC26-like [K03359]
* FBXW11 (118082518): F-box/WD repeat-containing protein 11 isoform X1 [K03362]
* BTRC (118093883): F-box/WD repeat-containing protein 1A isoform X1 [K03362]
* CDC20 (118088610): cell division cycle protein 20 homolog [K03363]
* PPP2R1A (118086500): serine/threonine-protein phosphatase 2A 65 kDa regulatory subunit A alpha isoform [K03456]
* RBX1 (118091458): E3 ubiquitin-protein ligase RBX1 [K03868; EC 2.3.2.32]
* PRKACA (118079980): cAMP-dependent protein kinase catalytic subunit alpha isoform X1 [K04345; EC 2.7.11.11]
* PRKACB (118088233): cAMP-dependent protein kinase catalytic subunit beta isoform X1 [K04345; EC 2.7.11.11]
* PPP3CA (118083590): serine/threonine-protein phosphatase 2B catalytic subunit alpha isoform isoform X1 [K04348; EC 3.1.3.16]
* PPP3CB (118096206): serine/threonine-protein phosphatase 2B catalytic subunit beta isoform isoform X1 [K04348; EC 3.1.3.16]
* PPP3CC (118097100): serine/threonine-protein phosphatase 2B catalytic subunit gamma isoform isoform X1 [K04348; EC 3.1.3.16]
* MOS (118090443): proto-oncogene serine/threonine-protein kinase mos [K04367; EC 2.7.11.1]
* MAP2K1 (118092724): dual specificity mitogen-activated protein kinase kinase 1 [K04368; EC 2.7.12.2]
* MAPK1 (118075832): mitogen-activated protein kinase 1 [K04371; EC 2.7.11.24]
* MAPK3 (118094794): mitogen-activated protein kinase 3 [K04371; EC 2.7.11.24]
* RPS6KA2 (118081939): ribosomal protein S6 kinase alpha-2 [K04373; EC 2.7.11.1]
* RPS6KA6 (118084391): ribosomal protein S6 kinase alpha-6 isoform X1 [K04373; EC 2.7.11.1]
* RPS6KA3 (118084843): ribosomal protein S6 kinase alpha-3 isoform X1 [K04373; EC 2.7.11.1]
* RPS6KA1 (118087979): ribosomal protein S6 kinase alpha-1 isoform X1 [K04373; EC 2.7.11.1]
* PPP2CB (118097627): serine/threonine-protein phosphatase 2A catalytic subunit beta isoform [K04382; EC 3.1.3.16]
* MAPK14 (118088107): mitogen-activated protein kinase 14 isoform X1 [K04441; EC 2.7.11.24]
* MAPK13 (118088847): mitogen-activated protein kinase 13 isoform X1 [K04441; EC 2.7.11.24]
* MAPK11 (118090805): mitogen-activated protein kinase 11 isoform X1 [K04441; EC 2.7.11.24]
* MAPK12 (118091073): mitogen-activated protein kinase 12 isoform X1 [K04441; EC 2.7.11.24]
* CAMK2A (118080422): calcium/calmodulin-dependent protein kinase type II subunit alpha isoform X1 [K04515; EC 2.7.11.17]
* CAMK2D (118083949): calcium/calmodulin-dependent protein kinase type II subunit delta isoform X1 [K04515; EC 2.7.11.17]
* CAMK2G (118096405): calcium/calmodulin-dependent protein kinase type II subunit gamma isoform X1 [K04515; EC 2.7.11.17]
* CAMK2B (118096835): calcium/calmodulin-dependent protein kinase type II subunit beta isoform X1 [K04515; EC 2.7.11.17]
* INS (118089274): insulin [K04526]
* ITPR1 (118080803): inositol 1,4,5-trisphosphate receptor type 1 isoform X1 [K04958]
* ITPR2 (118091007): inositol 1,4,5-trisphosphate receptor type 2 isoform X1 [K04959]
* ITPR3 (118089408): inositol 1,4,5-trisphosphate receptor type 3 isoform X1 [K04960]
* IGF1R (118092682): insulin-like growth factor 1 receptor [K05087; EC 2.7.10.1]
* IGF1 (118091403): insulin-like growth factor I isoform X1 [K05459]
* 118091191: 1-phosphatidylinositol 4,5-bisphosphate phosphodiesterase zeta-1-like [K05861; EC 3.1.4.11]
* PLCZ1 (118091194): 1-phosphatidylinositol 4,5-bisphosphate phosphodiesterase zeta-1-like [K05861; EC 3.1.4.11]
* CDC25C (118081558): M-phase inducer phosphatase 3 [K05867; EC 3.1.3.48]
* CCNB1 (118076807): G2/mitotic-specific cyclin-B1 [K05868]
* 118077690: serine/threonine-protein phosphatase 2B regulatory subunit [K06268]
* PPP3R1 (118082582): calcineurin subunit B type 1 isoform X1 [K06268]
* PPP1CB (118083253): serine/threonine-protein phosphatase PP1-beta catalytic subunit [K06269; EC 3.1.3.16]
* PPP1CC (118086298): serine/threonine-protein phosphatase PP1-gamma catalytic subunit isoform X1 [K06269; EC 3.1.3.16]
* PPP1CA (118090240): serine/threonine-protein phosphatase PP1-alpha catalytic subunit isoform X1 [K06269; EC 3.1.3.16]
* CCNE1 (118087210): G1/S-specific cyclin-E1 [K06626]
* CCNE2 (118089720): G1/S-specific cyclin-E1 [K06626]
* YWHAE (118096730): 14-3-3 protein epsilon isoform X1 [K06630]
* PLK1 (118093263): serine\/threonine-protein kinase PLK1 [K06631; EC 2.7.11.21]
* PKMYT1 (118094899): membrane-associated tyrosine- and threonine-specific cdc2-inhibitory kinase [K06633; EC 2.7.11.1]
* PTTG1 (118081497): securin [K06635]
* SMC1B (118096371): structural maintenance of chromosome 1 [K06636]
* SMC1A (118097727): structural maintenance of chromosome 1 [K06636]
* SMC3 (118093519): structural maintenance of chromosome 3 (chondroitin sulfate proteoglycan 6) [K06669]
* MAD1L1 (118092533): mitotic spindle assembly checkpoint protein MAD1 [K06679]
* ADCY1 (118077681): adenylate cyclase type 1 [K08041; EC 4.6.1.1]
* ADCY2 (118077623): adenylate cyclase type 2 isoform X1 [K08042; EC 4.6.1.1]
* ADCY3 (118082958): adenylate cyclase type 3 [K08043; EC 4.6.1.1]
* ADCY4 (118078718): adenylate cyclase type 4 isoform X1 [K08044; EC 4.6.1.1]
* ADCY5 (118091724): adenylate cyclase type 5 isoform X1 [K08045; EC 4.6.1.1]
* ADCY6 (118077506): adenylate cyclase type 6 [K08046; EC 4.6.1.1]
* ADCY7 (118085993): adenylate cyclase type 7 isoform X1 [K08047; EC 4.6.1.1]
* ADCY8 (118089989): LOW QUALITY PROTEIN: adenylate cyclase type 8 [K08048; EC 4.6.1.1]
* ADCY9 (118092905): adenylate cyclase type 9 [K08049; EC 4.6.1.1]
* PGR (118085270): progesterone receptor [K08556]
* AR (118084002): androgen receptor [K08557]
* 118075855: speedy [K08694]
* SPDYA (118083252): speedy [K08694]
* SLK (118094009): STE20-like serine\/threonine-protein kinase isoform X1 [K08836; EC 2.7.11.1]
* FBXO5 (118081991): F-box only protein 5 [K10292]
* FBXO43 (118090466): F-box only protein 43 [K10318]
* AURKA (118088886): aurora kinase A isoform X1 [K11481; EC 2.7.11.1]
* SGO1 (118092362): shugoshin-like 1 [K11580]
* PPP2R5B (118076018): serine/threonine-protein phosphatase 2A 56 kDa regulatory subunit beta isoform [K11584]
* PPP2R5E (118079801): serine/threonine-protein phosphatase 2A 56 kDa regulatory subunit epsilon isoform isoform X1 [K11584]
* PPP2R5C (118080480): serine/threonine-protein phosphatase 2A 56 kDa regulatory subunit gamma isoform isoform X1 [K11584]
* PPP2R5D (118083075): serine/threonine-protein phosphatase 2A 56 kDa regulatory subunit delta isoform isoform X1 [K11584]
* PPP2R5A (118083155): serine/threonine-protein phosphatase 2A 56 kDa regulatory subunit alpha isoform [K11584]
* ANAPC13 (118093509): anaphase-promoting complex subunit 13 [K12456]
* REC8 (118095754): meiotic recombination protein REC8, animal type [K13054]
* STAG3 (118088382): cohesin complex subunit SA-3 [K13055]
* MAD2L2 (118087895): mitotic spindle assembly checkpoint protein MAD2B [K13728]
* YWHAQ (118082398): 14-3-3 protein theta [K16197]
* YWHAB (118088777): 14-3-3 protein beta/alpha [K16197]
* YWHAZ (118089977): 14-3-3 protein zeta/delta [K16197]
* YWHAH (118076157): 14-3-3 protein eta [K16198]
* 118076326: 14-3-3 protein gamma-like [K16198]
* YWHAG (118096946): 14-3-3 protein gamma [K16198]
* CCNB2 (118093314): G2/mitotic-specific cyclin-B2 [K21770]
* ANAPC15 (118085767): anaphase-promoting complex subunit 15 isoform X1 [K25228]
* ANAPC16 (118096193): anaphase-promoting complex subunit 16 isoform X1 [K25229]
